# Integrated stress response (ISR) signaling pathway - Leptotrichia trevisanii
KEGG pathway lte04156
Organism: Leptotrichia trevisanii (Prokaryotes > Bacteria > Fusobacteriota > Leptotrichia)
The steps and any description are KEGG's general ones. This genome's genes are matched to them by orthology.
Only part of this genome's gene assignments is listed here.
Class: Cellular Processes > Cell growth and death

## Genes
  JMUB4039_1477: chaperonin GroEL [K04077; EC 5.6.1.7]
